A KEGG organism pathway
Organism: Acetobacter ghanensis (Prokaryotes > Bacteria > Alphaproteobacteria > Acetobacter)
Projected from a reference pathway through KEGG orthologs, so not all of it need apply to this organism.
Only part of this genome's gene assignments is listed here.

[Reactions]
  Acetyl-CoA => Malonyl-CoA. ATP + Acetyl-CoA + HCO3- <=> ADP + Orthophosphate + Malonyl-CoA (R00742, EC 6.4.1.2). Catalysed by acetyl-CoA carboxylase, biotin carboxylase subunit: accC (AGA_296).
  Fumarate <=> (S)-Malate. (S)-Malate <=> Fumarate + H2O (R01082, EC 4.2.1.2). Catalysed by fumarate hydratase, class II: fumC (AGA_1788).
  Acetate => Acetyl-CoA. ATP + Acetate + CoA <=> AMP + Diphosphate + Acetyl-CoA (R00235, EC 6.2.1.1). Catalysed by acetyl-CoA synthetase: acs (AGA_1205), acsA (AGA_2575).

This pathway is Carbon fixation pathways in prokaryotes - Acetobacter ghanensis.
KEGG pathway aghn00720
Class: Metabolism > Energy metabolism
